# Arginine biosynthesis - Aquimarina besae
KEGG pathway abez00220
Organism: Aquimarina besae (Prokaryotes > Bacteria > Bacteroidota > Aquimarina)
Derived from the reference map by orthology, which does not show that the pathway is active here.
Only part of this genome's gene assignments is listed here.
Class: Metabolism > Amino acid metabolism

## Reactions
- N-Acetyl-L-glutamate => N-Acetyl-L-glutamate 5-phosphate. ATP + N-Acetyl-L-glutamate <=> ADP + N-Acetyl-L-glutamate 5-phosphate (R02649, EC 2.7.2.8). Catalysed by acetylglutamate kinase: argB (ACE94K_11845).
- N-Acetyl-L-glutamate 5-phosphate => N-Acetyl-L-glutamate 5-semialdehyde. N-Acetyl-L-glutamate 5-semialdehyde + Orthophosphate + NADP+ <=> N-Acetyl-L-glutamate 5-phosphate + NADPH + H+ (R03443, EC 1.2.1.38). Catalysed by N-acetyl-gamma-glutamyl-phosphate reductase: argC (ACE94K_11815).
- N-(L-Arginino)succinate => L-Arginine + Fumarate. N-(L-Arginino)succinate <=> Fumarate + L-Arginine (R01086, EC 4.3.2.1). Catalysed by argininosuccinate lyase: argH (ACE94K_11855).
- Ammonia => L-Glutamine. ATP + L-Glutamate + Ammonia <=> ADP + Orthophosphate + L-Glutamine (R00253, EC 6.3.1.2). Catalysed by glutamine synthetase: ACE94K_21760.
- L-Glutamine => Carbamoyl phosphate. 2 ATP + L-Glutamine + HCO3- + H2O <=> 2 ADP + Orthophosphate + L-Glutamate + Carbamoyl phosphate (R00575, EC 6.3.5.5). Catalysed by carbamoyl-phosphate synthase small subunit: carA (ACE94K_22000).
- L-Glutamate <=> Ammonia. L-Glutamate + NADP+ + H2O <=> 2-Oxoglutarate + Ammonia + NADPH + H+ (R00248, EC 1.4.1.4). Catalysed by glutamate dehydrogenase (NADP+): gdhA (ACE94K_04830).
- L-Glutamine => Ammonia. L-Glutamine + H2O <=> L-Glutamate + Ammonia (R00256, EC 6.3.5.5). Catalysed by carbamoyl-phosphate synthase small subunit: carA.
